# Gm55359
Organism: Mus musculus (translated from human by orthology)
Identifier: A0A2I3BQS8

Regulation collected from pathway and interaction resources:
1. Myc (Myc proto-oncogene protein) activates Gm55359 [SPIKE; PMID 17093053]
2. Signalling regulators without a cited paper, each activates Gm55359: Mark3 [Wang]
3. Ar (Androgen receptor) regulates transcription of Gm55359 [HTRIdb; PMID 20610535]
4. E2f4 (Transcription factor E2F4) regulates transcription of Gm55359 [HTRIdb; PMID 17531812]
5. Binding partners, no direction known: Dnm1l [HINT, IntAct; PMID 21701560, 29464060, 30629163]; Gm55359 [HINT, Lit-BM-17; PMID 21701560, 24515348]; Magea10 [HPRD, HuRI, IntAct, SPIKE; PMID 16189514, 25416956, 32296183, 17145710]; Magea3 [HPRD, HuRI, IntAct, SPIKE; PMID 16189514, 25416956, 32296183, 17145710]; Magea5 [HPRD, HuRI, IntAct, SPIKE; PMID 16189514, 25416956, 32296183, 17145710]; Mief1 [HINT, Lit-BM-17; PMID 21701560, 24515348]; Ywhag [DOMINO, HINT, HPRD, SPIKE; PMID 15324660, 36931259]